One subsystem of KBase model GCF_000013865.1, a genome-scale metabolic model of Polaromonas sp. JS666: 12 reactions and 9 genes.
The model file names no subsystems; reactions are grouped by the subsystem or pathway that their identifiers have in BiGG, VMH, KEGG or MetaCyc, so a group may be only a fragment of its pathway.

1. dimethyallyl diphosphate:NADP+ oxidoreductase, EC 1.17.1.2
   NADPH + H+ + 1-Hydroxy-2-methyl-2-butenyl 4-diphosphate → H2O + NADP + DMAPP  (cytosol)
   Genes: BPRO_RS04685

2. Dimethylallyl-diphosphate:isopentenyl-diphosphate, EC 2.5.1.1
   Isopentenyldiphosphate + DMAPP → PPi + H+ + Geranyldiphosphate  (cytosol)
   Genes: BPRO_RS08695 and BPRO_RS27790 and BPRO_RS04130

3. Geranyl-diphosphate:isopentenyl-diphosphate geranyltrans-transferase, EC 2.5.1.10
   Isopentenyldiphosphate + Geranyldiphosphate → PPi + H+ + Farnesyldiphosphate  (cytosol)
   Genes: BPRO_RS08695 and BPRO_RS27790 and BPRO_RS04130

4. trans,trans-Farnesyl-diphosphate:isopentenyl-diphosphate farnesyltranstransferase, EC 2.5.1.29
   Isopentenyldiphosphate + Farnesyldiphosphate → PPi + H+ + Geranylgeranyl diphosphate  (cytosol)
   Genes: BPRO_RS27790 and BPRO_RS04130

5. Undecaprenyl diphosphate synthase, EC 2.5.1.31
   8 Isopentenyldiphosphate + Farnesyldiphosphate ⇌ 8 PPi + 8 H+ + Bactoprenyl diphosphate  (cytosol)
   Genes: BPRO_RS13370

6. 1-Deoxy-D-xylulose-5-phosphate isomeroreductase, EC 1.1.1.267
   NADP + 2-C-methyl-D-erythritol4-phosphate ⇌ NADPH + H+ + 1-deoxy-D-xylulose5-phosphate  (cytosol)
   Genes: BPRO_RS13360

7. 1-hydroxy-2-methyl-2-(E)-butenyl 4-diphosphate reductase (dmpp), EC 1.17.1.2
   NADH + H+ + 1-Hydroxy-2-methyl-2-butenyl 4-diphosphate → H2O + NAD + DMAPP  (cytosol)
   Genes: BPRO_RS04685

8. isopentenyl-diphosphate:NAD+ oxidoreductase, EC 1.17.1.2
   NADH + H+ + 1-Hydroxy-2-methyl-2-butenyl 4-diphosphate → H2O + NAD + Isopentenyldiphosphate  (cytosol)
   Genes: BPRO_RS04685

9. CTP: 2-C-Methyl-D-erythritol 4-phosphate cytidylyltransferase, EC 2.7.7.60
   CTP + 2-C-methyl-D-erythritol4-phosphate ⇌ PPi + 4--cytidine5-diphospho-2-C-methyl-D-erythritol  (cytosol)
   Genes: BPRO_RS13505

10. ATP:4-(Cytidine 5'-diphospho)-2-C-methyl-D-erythritol 2-phosphotransferase, EC 2.7.1.148
   ATP + 4--cytidine5-diphospho-2-C-methyl-D-erythritol ⇌ ADP + H+ + 2-phospho-4--cytidine5-diphospho-2-C-methyl-D-erythritol  (cytosol)
   Genes: BPRO_RS06405

11. 2-Phospho-4-(cytidine 5'-diphospho)-2-C-methyl-D-erythritol CMP-lyase (cyclizing), EC 4.6.1.12
   2-phospho-4--cytidine5-diphospho-2-C-methyl-D-erythritol ⇌ CMP + 2-C-methyl-D-erythritol2-4-cyclodiphosphate  (cytosol)
   Genes: BPRO_RS13500

12. isopentenyl-diphosphate:NAD(P)+ oxidoreductase, EC 1.17.1.2
   NADPH + H+ + 1-Hydroxy-2-methyl-2-butenyl 4-diphosphate → H2O + NADP + Isopentenyldiphosphate  (cytosol)
   Genes: BPRO_RS04685

Genes: BPRO_RS04685, BPRO_RS27790, BPRO_RS04130, BPRO_RS13360, BPRO_RS13500, BPRO_RS06405, BPRO_RS13505, BPRO_RS08695, BPRO_RS13370

Subsystem: Terpenoid backbone biosynthesis